AGORA2 Cloacibacillus evryensis DSM 19522: Unassigned
Organism: Cloacibacillus evryensis DSM 19522
4 reactions and 5 genes.

1. Oxaloacetate Decarboxylase, EC 1.1.1.38, 1.1.1.40, 4.1.1.-, 4.1.1.3
   H+ + Oxaloacetate -> CO2 + Pyruvate  (cytosol)
   Genes: g.216301.CDS.818 or g.216301.CDS.2652 or g.216301.CDS.2760

2. ATP:(R)-Glycerate 3-Phosphotransferase Ec:2.7.1.31
   ATP + D-glycerate -> 3-Phospho-D-glycerate + ADP + H+  (cytosol)
   Genes: g.216301.CDS.262

3. Isocitrate:NADP+ Oxidoreductase (Decarboxylating) Ec:1.1.1.42
   Isocitrate + NADP+ <-> oxalatosuccinate(3-) + H+ + NADPH  (cytosol)
   Genes: g.216301.CDS.522

4. Oxalosuccinate:NADP+ Oxidoreductase (Decarboxylating) Ec:1.1.1.42
   oxalatosuccinate(3-) + H+ -> 2-Oxoglutarate + CO2  (cytosol)
   Genes: g.216301.CDS.522